Organism: Aquilegia oxysepala
Source: MapMan bin assignment (PLAZA 5.0)

Genes assigned to this bin (1):
- Aqoxy7G00663

MapMan bin: Cell cycle organisation > mitosis and meiosis > meiotic recombination > DNA strand exchange > RAD51c-XRCC3 accessory DSB repair heterodimer > component RAD51C
Identifier: 13.3.5.4.3.1
Parent bin: Cell cycle organisation > mitosis and meiosis > meiotic recombination > DNA strand exchange > RAD51c-XRCC3 accessory DSB repair heterodimer
